Selenocysteinyl-tRNA(Sec) biosynthesis in Domibacillus aminovorans

Class: Aminoacyl-tRNA biosynthesis. Proteins placed by automatic annotation (unreviewed entries).

Sub-pathway: L-seryl-tRNA(Sec) from L-serine and tRNA(Sec)
Step 1 of 1: serine--tRNA ligase (EC 6.1.1.11). Genes: serS (AWH49_18465, A0A177KP16)
  tRNA(Sec) + L-serine + ATP = L-seryl-tRNA(Sec) + AMP + diphosphate + H(+) [RHEA:42580]
  tRNA(Ser) + L-serine + ATP = L-seryl-tRNA(Ser) + AMP + diphosphate + H(+) [RHEA:12292]
